Membrane Metabolism in Streptomyces bingchenggensis BCW 1
Subsystem of EMBL GEMs Streptomyces bingchenggensis BCW 1, a genome-scale metabolic model of Streptomyces bingchenggensis BCW 1. It holds 13 reactions and 8 genes.
The model file names no subsystems; reactions are grouped by the subsystem or pathway that their identifiers have in BiGG, VMH, KEGG or MetaCyc, so a group may be only a fragment of its pathway.

1. FASm220
   3 H+ + (S)-Methylmalonyl-CoA + 2 NADPH + Arachidic acid => CO2 + CoA + H2O + 2 NADP+ + Methyl behenic acid  (cytosol)
   Genes: WP_014172751.1

2. FASm240
   3 H+ + (S)-Methylmalonyl-CoA + 2 NADPH + Methyl behenic acid => CO2 + CoA + H2O + 2 NADP+ + Dimethyl lignoceric acid  (cytosol)
   Genes: WP_014172751.1

3. FASm260
   3 H+ + (S)-Methylmalonyl-CoA + 2 NADPH + Dimethyl lignoceric acid => CO2 + CoA + H2O + 2 NADP+ + Tri-methyl hexacosanoate  (cytosol)
   Genes: WP_014172751.1

4. FASm280
   3 H+ + (S)-Methylmalonyl-CoA + 2 NADPH + Tri-methyl hexacosanoate => CO2 + CoA + H2O + 2 NADP+ + Tetra-methyl octacosanoate  (cytosol)
   Genes: WP_014172751.1

5. PDIMAS
   2 H+ + 2 Tetra-methyl octacosanoate + Phthiocerol A => 2 H2O + Phthiocerol dimycocerosate A (Mtb)  (cytosol)
   Genes: WP_014179764.1

6. GGLUCT2
   5 L Glutamyl L alanine => L-Alanine + 5-Oxoproline  (cytosol)

7. ARACHTA
   Acyl carrier protein + Arachidyl coenzyme A <=> CoA + Eicosanoyl-ACP (n-C20:0)  (cytosol)

8. PREPTHS
   14 H+ + 2 Malonyl-CoA + 2 (S)-Methylmalonyl-CoA + 10 NADPH + Eicosanoyl-ACP (n-C20:0) => 2 CO2 + 4 CoA + 5 H2O + 10 NADP+ + Phthiocerol precursor bound ACP  (cytosol)
   Genes: WP_014173629.1 and WP_014173984.1 and WP_014174808.1 and WP_014181760.1

9. PREPHACPH
   H2O + Phthiocerol precursor bound ACP => Acyl carrier protein + H+ + Phthiocerol precursor  (cytosol)
   Genes: WP_014176437.1

10. PREPTTA
   Acyl carrier protein + Phthiocerol precursor bound coenzyme A <=> CoA + Phthiocerol precursor bound ACP  (cytosol)

11. FACOALPREPH
   ATP + CoA + Phthiocerol precursor => AMP + Diphosphate + Phthiocerol precursor bound coenzyme A  (cytosol)
   Genes: WP_055414066.1

12. PHTHDLS
   H+ + Phthiocerol precursor => CO2 + Phthiodolone  (cytosol)

13. PHTHS
   S-Adenosyl-L-methionine + NADPH + Phthiodolone => S-Adenosyl-L-homocysteine + NADP+ + Phthiocerol A  (cytosol)